# Other glycan degradation - Pituophis catenifer annectens (San Diego gophersnake)
KEGG pathway pcae00511
Organism: Pituophis catenifer annectens (San Diego gophersnake) (Eukaryotes > Animals > Reptiles > Squamata)
The steps and any description are KEGG's general ones. This genome's genes are matched to them by orthology.
Class: Metabolism > Glycan biosynthesis and metabolism

Genes:
- NEU1 (139309339): sialidase-1 [K01186; EC 3.2.1.18]
- MAN2C1 (139323800): alpha-mannosidase [K01191; EC 3.2.1.24]
- MANBA (139320207): beta-mannosidase [K01192; EC 3.2.1.25]
- 139321747: lysosomal acid glucosylceramidase-like [K01201; EC 3.2.1.45]
- 139321748: lysosomal acid glucosylceramidase-like [K01201; EC 3.2.1.45]
- FUCA1 (139320814): (RefSeq) tissue alpha-L-fucosidase isoform X1 [K01206; EC 3.2.1.51]
- FUCA2 (139322874): (RefSeq) plasma alpha-L-fucosidase [K01206; EC 3.2.1.51]
- ENGASE (139310521): mannosyl-glycoprotein endo-beta-N-acetylglucosaminidase [K01227; EC 3.2.1.96]
- AGA (139320236): N4-(beta-N-acetylglucosaminyl)-L-asparaginase [K01444; EC 3.5.1.26]
- MAN2B1 (139312532): lysosomal alpha-mannosidase [K12311; EC 3.2.1.24]
- 139317152: sialidase-3-like [K12357; EC 3.2.1.18]
- 139317154: sialidase-3-like [K12357; EC 3.2.1.18]
- HEXB (139313284): hexosaminidase [K12373; EC 3.2.1.52]
- HEXA (139324216): hexosaminidase [K12373; EC 3.2.1.52]
- HEXD (139312592): hexosaminidase [K14459; EC 3.2.1.52]
- 139325249: hexosaminidase [K14459; EC 3.2.1.52]
- GBA2 (139313402): non-lysosomal glucosylceramidase [K17108; EC 3.2.1.45]
